Organism: Mionectes macconnelli. Proteins placed by automatic annotation (unreviewed entries).

Sub-pathway: succinyl-CoA from propanoyl-CoA
Step 1 of 3: propionyl-CoA carboxylase (EC 6.4.1.3). Genes: Pcca (MIOMAC_R06544, A0A7K5JQD2)
  propanoyl-CoA + hydrogencarbonate + ATP = (S)-methylmalonyl-CoA + ADP + phosphate + H(+) [RHEA:23720]
  butanoyl-CoA + hydrogencarbonate + ATP = (2S)-ethylmalonyl-CoA + ADP + phosphate + H(+) [RHEA:59520]

Pathway: propanoyl-CoA degradation (metabolic intermediate metabolism) in Mionectes macconnelli.
